Degradation of flavonoids - Paenibacillus baekrokdamisoli
KEGG pathway pbk00946
Organism: Paenibacillus baekrokdamisoli (Prokaryotes > Bacteria > Bacilli > Paenibacillus)
Genes are placed on KEGG's reference pathway by orthology. The organism may not use every step.
Class: Metabolism > Biosynthesis of other secondary metabolites

Reactions
  Daidzin => Daidzein. Daidzin + H2O <=> Daidzein + beta-D-Glucose (R13051, EC 3.2.1.21). Catalysed by beta-glucosidase: Back11_02280, Back11_16860, Back11_20250, bglX (Back11_32290), Back11_43170.
  Genistin => Genistein. Genistin + H2O <=> Genistein + beta-D-Glucose (R13052, EC 3.2.1.21). Catalysed by beta-glucosidase: Back11_02280, Back11_16860, Back11_20250, bglX, Back11_43170.
  Rutin => Isoquercitrin. Rutin + H2O <=> Isoquercitrin + beta-L-Rhamnose (R13063, EC 3.2.1.40). Catalysed by alpha-L-rhamnosidase: Back11_00780, Back11_16310, Back11_28960, Back11_34660, Back11_34840, ramA (Back11_40770), Back11_43890, Back11_49780, Back11_49790, Back11_54380, Back11_57210, Back11_59580.
  Isoquercitrin => Quercetin. Isoquercitrin + H2O <=> Quercetin + beta-D-Glucose (R13065, EC 3.2.1.21). Catalysed by beta-glucosidase: Back11_02280, Back11_16860, Back11_20250, bglX, Back11_43170.
  Naringin => Naringenin 7-O-beta-D-glucoside. Naringin + H2O <=> Naringenin 7-O-beta-D-glucoside + beta-L-Rhamnose (R13064, EC 3.2.1.40). Catalysed by alpha-L-rhamnosidase: Back11_00780, Back11_16310, Back11_28960, Back11_34660, Back11_34840, ramA, Back11_43890, Back11_49780, Back11_49790, Back11_54380, Back11_57210, Back11_59580.
  Naringenin 7-O-beta-D-glucoside => Naringenin. Naringenin 7-O-beta-D-glucoside + H2O <=> Naringenin + beta-D-Glucose (R13081, EC 3.2.1.21). Catalysed by beta-glucosidase: Back11_02280, Back11_16860, Back11_20250, bglX, Back11_43170.
